Ligases: forming carbon-oxygen bonds (EC 6.1) in the metabolic network seed_Seed189518_1 of Leptospira interrogans serogroup Icterohaemorrhagiae serovar Lai (strain 56601)

- L-glutamate:tRNA(Glu) ligase (AMP-forming) (rxn06937): ATP + L-glutamate + a tRNAglu => diphosphate + AMP + L-Glutamyl-tRNA-Glu [cytoplasm]. Genes: peg.4189. EC 6.1.1.17, 6.1.1.24
